Monobactam biosynthesis - Campylobacter avium
KEGG pathway cavi00261
Organism: Campylobacter avium (Prokaryotes > Bacteria > Campylobacterota > Campylobacter)
The steps and any description are KEGG's general ones. This genome's genes are matched to them by orthology.
Class: Metabolism > Biosynthesis of other secondary metabolites

[Reactions]
- L-Aspartate => 4-Phospho-L-aspartate. ATP + L-Aspartate <=> ADP + 4-Phospho-L-aspartate (R00480, EC 2.7.2.4). Catalysed by aspartate kinase: lysC (CAV_0722).
- Sulfate => Adenylyl sulfate. ATP + Sulfate <=> Diphosphate + Adenylyl sulfate (R00529, EC 2.7.7.4). Catalysed by sulfate adenylyltransferase subunit 1: cysN (CAV_1484); sulfate adenylyltransferase subunit 2: cysD (CAV_1485); sulfate adenylyltransferase: sat (CAV_0238).
- Pyruvate + L-Aspartate 4-semialdehyde => (2S,4S)-4-Hydroxy-2,3,4,5-tetrahydrodipicolinate. L-Aspartate 4-semialdehyde + Pyruvate <=> (2S,4S)-4-Hydroxy-2,3,4,5-tetrahydrodipicolinate + H2O (R10147, EC 4.3.3.7). Catalysed by 4-hydroxy-tetrahydrodipicolinate synthase: dapA (CAV_0648).
- (2S,4S)-4-Hydroxy-2,3,4,5-tetrahydrodipicolinate => 2,3,4,5-Tetrahydrodipicolinate. 2,3,4,5-Tetrahydrodipicolinate + NAD+ + H2O <=> (2S,4S)-4-Hydroxy-2,3,4,5-tetrahydrodipicolinate + NADH + H+ (R04198, EC 1.17.1.8). Catalysed by 4-hydroxy-tetrahydrodipicolinate reductase: dapB (CAV_1565).
- (2S,4S)-4-Hydroxy-2,3,4,5-tetrahydrodipicolinate => 2,3,4,5-Tetrahydrodipicolinate. 2,3,4,5-Tetrahydrodipicolinate + NADP+ + H2O <=> (2S,4S)-4-Hydroxy-2,3,4,5-tetrahydrodipicolinate + NADPH + H+ (R04199, EC 1.17.1.8). Catalysed by 4-hydroxy-tetrahydrodipicolinate reductase: dapB.

[Other genes on the map]
- asd (CAV_0402): aspartate-semialdehyde dehydrogenase [K00133; EC 1.2.1.11]
